Gut microbiome atlas model msp_0628: Porphyrin and chlorophyll metabolism
Organism: Muribaculaceae bacterium sp1 (metagenomic species pangenome msp_0628)
18 reactions.
The model file names no subsystems; reactions are grouped by the subsystem or pathway that their identifiers have in BiGG, VMH, KEGG or MetaCyc, so a group may be only a fragment of its pathway.

1. 5-Aminolevulinate hydro-lyase(adding 5-aminolevulinate and, EC 4.2.1.24
   2 5-Aminolevulinate -> 2 H2O + H+ + Porphobilinogen  (cytosol)

2. Porphobilinogen ammonia-lyase (polymerizing), EC 2.5.1.61, 4.3.1.8
   H2O + 4 Porphobilinogen -> 4 NH3 + Hydroxymethylbilane  (cytosol)

3. Hydroxymethylbilane hydro-lyase(cyclizing), EC 4.2.1.75
   Hydroxymethylbilane <-> H2O + UroporphyrinogenIII  (cytosol)

4. Protoporphyrin ferro-lyase, EC 4.99.1.1
   Protoporphyrin + Fe2+ -> Heme + 2 H+  (cytosol)

5. (S)-4-Amino-5-oxopentanoate 4,5-aminomutase, EC 5.4.3.8
   5-Aminolevulinate <-> L-Glutamate1-semialdehyde  (cytosol)

6. L-glutamate-semialdehyde: NADP+, EC 1.2.1.70
   NADPH + H+ + L-Glutamyl-tRNA-Glu <-> NADP + L-Glutamate1-semialdehyde + tRNA-Glu  (cytosol)

7. L-Glutamate:tRNA(Glu) ligase (AMP-forming), EC 6.1.1.17, 6.1.1.24
   ATP + L-Glutamate + H+ + tRNA-Glu -> PPi + AMP + L-Glutamyl-tRNA-Glu  (cytosol)

8. Coproporphyrinogen:oxygen oxidoreductase(decarboxylating), EC 1.3.3.3
   O2 + 2 H+ + CoproporphyrinogenIII -> 2 H2O + 2 CO2 + ProtoporphyrinogenIX  (cytosol)

9. coproporphyrinogen-III:S-adenosyl-L-methionine, EC 1.3.99.22
   2 S-Adenosyl-L-methionine + CoproporphyrinogenIII <-> 2 CO2 + 2 L-Methionine + ProtoporphyrinogenIX + 2 5'-Deoxyadenosine  (cytosol)

10. Nicotinate-nucleotide:dimethylbenzimidazole, EC 2.4.2.21
   Nicotinate ribonucleotide + Dimethylbenzimidazole <-> H+ + Niacin + alpha-Ribazole 5'-phosphate  (cytosol)

11. S-Adenosyl-L-methionine:precorrin-3B C17-methyltransferase, EC 2.1.1.131
   S-Adenosyl-L-methionine + Precorrin 3B <-> S-Adenosyl-homocysteine + 2 H+ + Precorrin 4  (cytosol)

12. precorrin-3B C17-methyltransferase, EC 2.1.1.131
   S-Adenosyl-L-methionine + Cobalt-precorrin 3 <-> S-Adenosyl-homocysteine + H+ + Cobalt-precorrin 4  (cytosol)

13. adenosylcobyric acid synthase (glutamine-hydrolysing), EC 6.3.5.10
   4 H2O + 4 ATP + 4 L-Glutamine + Adenosyl cobyrinate diamide <-> 4 ADP + 4 Phosphate + 4 L-Glutamate + 4 H+ + Adenosylcobyric acid  (cytosol)

14. rxn07586, EC 3.7.1.12
   H+ + Acetaldehyde + Cobalt-precorrin 5B -> H2O + Cobalt-precorrin 5  (cytosol)

15. cob(I)alamin adenosyltransferase, EC 2.5.1.17
   ATP + Cbl <-> Calomide + Triphosphate  (cytosol)

16. ATP:cob(I)yrinic acid-a,c-diamide Cobeta-adenosyltransferase, EC 2.5.1.17
   Triphosphate + Adenosyl cobyrinate diamide -> ATP + Cob(I)yrinate diamide  (cytosol)

17. ATP:cobinamide Cobeta-adenosyltransferase, EC 2.5.1.17
   Triphosphate + Adenosyl cobinamide -> ATP + Cobinamide  (cytosol)

18. cobaltochelatase, EC 6.6.1.2
   H2O + ATP + Co2+ + Hydrogenobyrinate diamide <-> ADP + Phosphate + 2 H+ + Cob(II)yrinate diamide  (cytosol)